Organism: Mus musculus (translated from human by orthology)
Evidence: text mining, prediction, high-throughput screens or automatic expansion of pathway diagrams; not curated as such by hand

Text-mined or predicted regulation:
Irf8 (Interferon regulatory factor 8) induces transcription of [this gene product] [ExTRI; PMID 17687331]
Transcription factors without a cited paper, each regulates transcription of [this gene product]: Cebpa, Ctcf, Esr1, Ets1, Foxa1, Foxp1, Gata2, Mitf, Runx1, Stat1, Tfap2c [PAZAR, DoRothEA confidence D]; Ep300, Nanog [ENCODE-distal]

Target: Chrna1
Identifier: P04756
Protein name: Acetylcholine receptor subunit alpha